Alanine and Aspartate Metabolism in Pseudomonas marincola JCM 14761
Subsystem of EMBL GEMs Pseudomonas marincola JCM 14761, a genome-scale metabolic model of Pseudomonas marincola JCM 14761. It holds 10 reactions and 18 genes.
The model file names no subsystems; reactions are grouped by the subsystem or pathway that their identifiers have in BiGG, VMH, KEGG or MetaCyc, so a group may be only a fragment of its pathway.

1. Alanine racemase (ALAR), EC 5.1.1.1
   L-Alanine ⇌ D-Alanine  (cytosol)
   Genes: WP_069898559.1 or WP_090509978.1

2. D-Amino acid dehydrogenase (DAAD), EC 1.4.99.1
   D-Alanine + FAD + H2O → FADH2 + Ammonium + Pyruvate  (cytosol)
   Genes: WP_069898510.1

3. L-alanine transaminase (ALATA_L), EC 2.6.1.2
   2-Oxoglutarate + L-Alanine ⇌ L-Glutamate + Pyruvate  (cytosol)
   Genes: WP_069898774.1 or WP_090509965.1 or WP_090512228.1 or WP_090515523.1

4. Aspartate transaminase (ASPTA), EC 2.6.1.1
   2-Oxoglutarate + L-Aspartate ⇌ L-Glutamate + Oxaloacetate  (cytosol)
   Genes: WP_069898774.1 or WP_090508577.1 or WP_090509811.1 or WP_090514025.1 or WP_090515292.1

5. E L-alanine-alpha-keto acid aminotransferase (ASPTA6), EC 2.6.1.12
   L-Alanine + Oxaloacetate ⇌ L-Aspartate + Pyruvate  (cytosol)
   Genes: WP_090508740.1

6. Asparagine synthase (glutamine-hydrolysing) (ASNS1), EC 6.3.5.4
   L-Aspartate + ATP + L-Glutamine + H2O → AMP + L-Asparagine + L-Glutamate + H+ + Diphosphate  (cytosol)
   Genes: WP_090511548.1 or WP_090515353.1

7. L-asparaginase (ASNN), EC 3.5.1.38
   L-Asparagine + H2O → L-Aspartate + Ammonium  (cytosol)
   Genes: WP_090512396.1

8. L-aspartate oxidase (ASPO1), EC 1.4.3.2
   L-Aspartate + H2O + O2 → Hydrogen peroxide + Ammonium + Oxaloacetate  (cytosol)
   Genes: WP_090508784.1

9. L-aspartase (ASPT), EC 4.3.1.1
   L-Aspartate → Fumarate + Ammonium  (cytosol)
   Genes: WP_090512386.1

10. Aspartate semialdehyde dehydrogenase  irreversible (ASADi), EC 1.2.1.11
   4-Phospho-L-aspartate + H+ + NADPH → L-Aspartate 4-semialdehyde + NADP+ + Phosphate  (cytosol)
   Genes: WP_090508634.1

Genes: WP_069898559.1, WP_090509978.1, WP_069898774.1, WP_090509965.1, WP_090512228.1, WP_090515523.1, WP_090508634.1, WP_090512396.1, WP_090511548.1, WP_090515353.1, WP_090508784.1, WP_090512386.1, WP_090508577.1, WP_090509811.1, WP_090514025.1, WP_090515292.1, WP_090508740.1, WP_069898510.1